A KEGG organism pathway
Organism: Brachyspira hampsonii (Prokaryotes > Bacteria > Spirochaetota > Brachyspira)
Genes are placed on KEGG's reference pathway by orthology. The organism may not use every step.

[Reaction sequence 1 (genes listed for only part of it)]
(1) UDP => dUDP. dUDP + Thioredoxin disulfide + H2O <=> Thioredoxin + UDP (R02018, EC 1.17.4.1). Catalysed by ribonucleoside-diphosphate reductase alpha chain: BHAMNSH16_14140; ribonucleoside-diphosphate reductase beta chain: BHAMNSH16_14145.
(2) dUDP <=> dUTP. Reaction R02331. No gene is listed for this step.
(3) dUTP => dUMP. dUTP + H2O <=> dUMP + Diphosphate (R02100, EC 3.6.1.23). Catalysed by dUTP diphosphatase: BHAMNSH16_00625.
(4) dUMP => dTMP. dUMP + 5,10-Methylenetetrahydrofolate <=> Dihydrofolate + dTMP (R02101, EC 2.1.1.45). Catalysed by thymidylate synthase: BHAMNSH16_01780.
(5) dTMP => dTDP. ATP + dTMP <=> ADP + dTDP (R02094, EC 2.7.4.9). Catalysed by dTMP kinase: BHAMNSH16_06455.
(6) dTDP <=> dTTP. Reaction R02093. No gene is listed for this step.

[Reaction sequence 2 (genes listed for only part of it)]
(1) UMP <=> UDP. ATP + UMP <=> ADP + UDP (R00158, EC 2.7.4.22). Catalysed by uridylate kinase: BHAMNSH16_01685.
(2) UDP <=> UTP. Reaction R00156. No gene is listed for this step.
(3) UTP => CTP. ATP + UTP + Ammonia <=> ADP + Orthophosphate + CTP (R00571, EC 6.3.4.2). Catalysed by CTP synthase: BHAMNSH16_02475. Alternatively: ATP + UTP + L-Glutamine + H2O <=> ADP + Orthophosphate + CTP + L-Glutamate (R00573, EC 6.3.4.2). Catalysed by CTP synthase: BHAMNSH16_02475.
(4) CTP <=> CDP. Reaction R00570. No gene is listed for this step.

[Further reactions]
  5,6-Dihydrouracil <=> 3-Ureidopropionate. 5,6-Dihydrouracil + H2O <=> 3-Ureidopropionate (R02269, EC 3.5.2.2). Catalysed by dihydropyrimidinase: BHAMNSH16_12450.
  (R)-5,6-Dihydrothymine <=> (R)-3-Ureidoisobutyrate. (R)-5,6-Dihydrothymine + H2O <=> (R)-3-Ureidoisobutyrate (R03055, EC 3.5.2.2). Catalysed by dihydropyrimidinase: BHAMNSH16_12450.
  L-Glutamine => Carbamoyl phosphate. 2 ATP + L-Glutamine + HCO3- + H2O <=> 2 ADP + Orthophosphate + L-Glutamate + Carbamoyl phosphate (R00575, EC 6.3.5.5). Catalysed by carbamoyl-phosphate synthase large subunit: BHAMNSH16_04145; carbamoyl-phosphate synthase small subunit: BHAMNSH16_04140.
  Carbamoyl phosphate => N-Carbamoyl-L-aspartate. Carbamoyl phosphate + L-Aspartate <=> Orthophosphate + N-Carbamoyl-L-aspartate (R01397, EC 2.1.3.2). Catalysed by aspartate carbamoyltransferase catalytic subunit: BHAMNSH16_12115.
  N-Carbamoyl-L-aspartate <=> (S)-Dihydroorotate. (S)-Dihydroorotate + H2O <=> N-Carbamoyl-L-aspartate (R01993, EC 3.5.2.3). Catalysed by dihydroorotase: BHAMNSH16_12110.
  (S)-Dihydroorotate <=> Orotate. (S)-Dihydroorotate + NAD+ <=> Orotate + H+ + NADH (R01869, EC 1.3.1.14). Catalysed by dihydroorotate dehydrogenase electron transfer subunit: BHAMNSH16_11410.
  Orotidine 5'-phosphate => UMP. Orotidine 5'-phosphate <=> UMP + CO2 (R00965, EC 4.1.1.23). Catalysed by orotidine-5'-phosphate decarboxylase: BHAMNSH16_11400.
  Uracil => UMP. UMP + Diphosphate <=> Uracil + 5-Phospho-alpha-D-ribose 1-diphosphate (R00966, EC 2.4.2.9). Catalysed by pyrimidine operon attenuation protein / uracil phosphoribosyltransferase: BHAMNSH16_09645.
  UMP => Uridine. UMP + H2O <=> Uridine + Orthophosphate (R00963, EC 3.1.3.5). Catalysed by 5'-nucleotidase: BHAMNSH16_01210; 5'-nucleotidase / UDP-sugar diphosphatase: BHAMNSH16_04290, BHAMNSH16_11255, BHAMNSH16_11470.
  Uridine <=> Uracil. Uridine + Orthophosphate <=> Uracil + alpha-D-Ribose 1-phosphate (R01876, EC 2.4.2.3). Catalysed by uridine phosphorylase: BHAMNSH16_05870, BHAMNSH16_05875.
  dUMP => dUDP. ATP + dUMP <=> ADP + dUDP (R02098, EC 2.7.4.9). Catalysed by dTMP kinase: BHAMNSH16_06455.
  dUMP => Deoxyuridine. dUMP + H2O <=> Deoxyuridine + Orthophosphate (R02102, EC 3.1.3.5). Catalysed by 5'-nucleotidase: BHAMNSH16_01210; 5'-nucleotidase / UDP-sugar diphosphatase: BHAMNSH16_04290, BHAMNSH16_11255, BHAMNSH16_11470.
  Deoxyuridine => dUMP. ATP + Deoxyuridine <=> ADP + dUMP (R02099, EC 2.7.1.21). Catalysed by thymidine kinase: BHAMNSH16_07565.
  Deoxyuridine <=> Uracil. Deoxyuridine + Orthophosphate <=> Uracil + 2-Deoxy-D-ribose 1-phosphate (R02484, EC 2.4.2.3). Catalysed by uridine phosphorylase: BHAMNSH16_05870, BHAMNSH16_05875.
  dTMP => Thymidine. dTMP + H2O <=> Thymidine + Orthophosphate (R01569, EC 3.1.3.5). Catalysed by 5'-nucleotidase: BHAMNSH16_01210; 5'-nucleotidase / UDP-sugar diphosphatase: BHAMNSH16_04290, BHAMNSH16_11255, BHAMNSH16_11470.
  Thymidine => dTMP. ATP + Thymidine <=> ADP + dTMP (R01567, EC 2.7.1.21). Catalysed by thymidine kinase: BHAMNSH16_07565.
  dTTP => dTMP. dTTP + H2O <=> dTMP + Diphosphate (R11323, EC 3.6.1.9). Catalysed by nucleoside triphosphate diphosphatase: BHAMNSH16_04435.
  UTP => UMP. UTP + H2O <=> UMP + Diphosphate (R00662, EC 3.6.1.9). Catalysed by nucleoside triphosphate diphosphatase: BHAMNSH16_04435.
  CTP => CMP. CTP + H2O <=> CMP + Diphosphate (R00515, EC 3.6.1.9). Catalysed by nucleoside triphosphate diphosphatase: BHAMNSH16_04435.
  CMP => Cytidine. CMP + H2O <=> Cytidine + Orthophosphate (R00511, EC 3.1.3.5). Catalysed by 5'-nucleotidase: BHAMNSH16_01210; 5'-nucleotidase / UDP-sugar diphosphatase: BHAMNSH16_04290, BHAMNSH16_11255, BHAMNSH16_11470.
  CMP <=> CDP. ATP + CMP <=> ADP + CDP (R00512, EC 2.7.4.25). Catalysed by CMP/dCMP kinase: BHAMNSH16_11895.
  CDP => dCDP. dCDP + Thioredoxin disulfide + H2O <=> Thioredoxin + CDP (R02024, EC 1.17.4.1). Catalysed by ribonucleoside-diphosphate reductase alpha chain: BHAMNSH16_14140; ribonucleoside-diphosphate reductase beta chain: BHAMNSH16_14145.
  dCMP => Deoxycytidine. dCMP + H2O <=> Deoxycytidine + Orthophosphate (R01664, EC 3.1.3.5). Catalysed by 5'-nucleotidase: BHAMNSH16_01210; 5'-nucleotidase / UDP-sugar diphosphatase: BHAMNSH16_04290, BHAMNSH16_11255, BHAMNSH16_11470.
  dCMP <=> dCDP. ATP + dCMP <=> ADP + dCDP (R01665, EC 2.7.4.25). Catalysed by CMP/dCMP kinase: BHAMNSH16_11895.
  dCTP => dUTP. dCTP + H2O <=> dUTP + Ammonia (R02325, EC 3.5.4.13). Catalysed by dCTP deaminase: BHAMNSH16_03705.
  2',3'-Cyclic UMP => 3'-UMP. 2',3'-Cyclic UMP + H2O <=> 3'-UMP (R03538, EC 3.1.4.16). Catalysed by 2',3'-cyclic-nucleotide 2'-phosphodiesterase / 3'-nucleotidase: BHAMNSH16_01030; 2',3'-cyclic-nucleotide 2'-phosphodiesterase: BHAMNSH16_03440.
  3'-UMP => Uridine. 3'-UMP + H2O <=> Uridine + Orthophosphate (R01877, EC 3.1.3.6). Catalysed by 2',3'-cyclic-nucleotide 2'-phosphodiesterase / 3'-nucleotidase: BHAMNSH16_01030.
  2',3'-Cyclic CMP => 3'-CMP. 2',3'-Cyclic CMP + H2O <=> 3'-CMP (R03929, EC 3.1.4.16). Catalysed by 2',3'-cyclic-nucleotide 2'-phosphodiesterase / 3'-nucleotidase: BHAMNSH16_01030; 2',3'-cyclic-nucleotide 2'-phosphodiesterase: BHAMNSH16_03440.
  3'-CMP => Cytidine. 3'-CMP + H2O <=> Cytidine + Orthophosphate (R02370, EC 3.1.3.6). Catalysed by 2',3'-cyclic-nucleotide 2'-phosphodiesterase / 3'-nucleotidase: BHAMNSH16_01030.

[Other genes on the map]
  BHAMNSH16_11405: dihydroorotate dehydrogenase

Name of this pathway: Pyrimidine metabolism - Brachyspira hampsonii
KEGG pathway bhp00240
Class: Metabolism > Nucleotide metabolism
